Organism: Trochodendron aralioides
Source: MapMan bin assignment (PLAZA 5.0)

Genes assigned to this bin (2):
- TAR625G0540
- TAR636G1170

MapMan bin: Protein modification > phosphorylation > TKL protein kinase superfamily > receptor-like protein kinase (RLCK-X)
Identifier: 18.4.1.40
Parent bin: Protein modification > phosphorylation > TKL protein kinase superfamily
